FAD biosynthesis in Latilactobacillus sakei subsp. sakei 23K

Class: Cofactor biosynthesis. Proteins placed by automatic annotation (unreviewed entries).

Sub-pathway: FAD from FMN
Step 1 of 1: FAD synthase (EC 2.7.7.2); riboflavin kinase (EC 2.7.1.26). Genes: LCA_1241 (Q38W88)
  FMN + ATP + H(+) = FAD + diphosphate [RHEA:17237]
  riboflavin + ATP = FMN + ADP + H(+) [RHEA:14357]
